# Atp6v1b1
Organism: Mus musculus (translated from human by orthology)
Identifier: Q91YH6
Protein name: V-type proton ATPase subunit B, kidney isoform

Regulation collected from pathway and interaction resources:
Binding partners, no direction known: Actn4 [HPRD, SPIKE; PMID 10915794, 16713569]